Organism: Cairina moschata. Proteins placed by automatic annotation (unreviewed entries).

Sub-pathway: 5-aminolevulinate from glycine
Step 1 of 1: 5-aminolevulinate synthase (EC 2.3.1.37). Genes: ENSCMMG00000016871.1 (A0A8C3D1K9)
  succinyl-CoA + glycine + H(+) = 5-aminolevulinate + CO2 + CoA [RHEA:12921]

Sub-pathway: coproporphyrinogen-III from 5-aminolevulinate
Step 1 of 4: porphobilinogen synthase (EC 4.2.1.24). Genes: ENSCMMG00000009439.1 (A0A8C3C7B6)
  2 5-aminolevulinate = porphobilinogen + 2 H2O + H(+) [RHEA:24064]
Step 2 of 4: hydroxymethylbilane synthase (EC 2.5.1.61). Genes: ENSCMMG00000007737.1 (A0A8C3BXD9)
  4 porphobilinogen + H2O = hydroxymethylbilane + 4 NH4(+) [RHEA:13185]
Step 3 of 4: uroporphyrinogen-III synthase (EC 4.2.1.75). Genes: ENSCMMG00000011283.1 (A0A8C3CA72)
  hydroxymethylbilane = uroporphyrinogen III + H2O [RHEA:18965]
Step 4 of 4: uroporphyrinogen decarboxylase (EC 4.1.1.37). Genes: ENSCMMG00000011179.1 (A0A8C3GL70)
  uroporphyrinogen III + 4 H(+) = coproporphyrinogen III + 4 CO2 [RHEA:19865]
  uroporphyrinogen I + 4 H(+) = coproporphyrinogen I + 4 CO2 [RHEA:31239]

Sub-pathway: protoporphyrinogen-IX from coproporphyrinogen-III (O2 route)
Step 1 of 1: coproporphyrinogen oxidase (EC 1.3.3.3). Genes: ENSCMMG00000012665.1 (A0A8C3CFV8)
  coproporphyrinogen III + O2 + 2 H(+) = protoporphyrinogen IX + 2 CO2 + 2 H2O [RHEA:18257]

Sub-pathway: protoporphyrin-IX from protoporphyrinogen-IX
Step 1 of 1: protoporphyrinogen oxidase (EC 1.3.3.4). Genes: ENSCMMG00000014517.1 (A0A8C3CT06)
  protoporphyrinogen IX + 3 O2 = protoporphyrin IX + 3 H2O2 [RHEA:25576]

Pathway: protoporphyrin-IX biosynthesis (porphyrin-containing compound metabolism) in Cairina moschata.
